Pathway: Mannose type O-glycan biosynthesis - Microbacterium esteraromaticum
KEGG pathway mest00515
Organism: Microbacterium esteraromaticum (Prokaryotes > Bacteria > Actinomycetota > Microbacterium)
Derived from the reference map by orthology, which does not show that the pathway is active here.
Class: Metabolism > Glycan biosynthesis and metabolism

[Reactions]
  Dolichyl phosphate D-mannose + [Protein]-L-serine => (Man)1 (Ser/Thr)1. Dolichyl phosphate D-mannose + [Protein]-L-serine <=> Dolichyl phosphate + G13027 (R07620, EC 2.4.1.109). Catalysed by dolichyl-phosphate-mannose-protein mannosyltransferase: PTQ19_10880.
